(S)-allantoin degradation in Klenkia soli

Class: Nitrogen metabolism. Proteins placed by automatic annotation (unreviewed entries).

Sub-pathway: (S)-ureidoglycolate from allantoate (aminidohydrolase route)
Step 1 of 1: allantoicase (EC 3.5.3.4). Genes: alc (SAMN05660199_00962, A0A1H0F5S3), alc (SAMN05660199_03117, A0A1H0PJL6)
  allantoate + H2O = (S)-ureidoglycolate + urea [RHEA:11016]
